N(7)-methylguanine-tRNA biosynthesis in Micromonospora carbonacea

Class: tRNA modification. Proteins placed by automatic annotation (unreviewed entries).

Member: tRNA (guanine(46)-N(7))-methyltransferase (EC 2.1.1.33). Genes: trmB (GA0070563_108161, A0A1C4ZGL1)
  guanosine(46) in tRNA + S-adenosyl-L-methionine = N(7)-methylguanosine(46) in tRNA + S-adenosyl-L-homocysteine [RHEA:42708]
